Organism: Camelus ferus. Proteins placed by automatic annotation (unreviewed entries).

Member: sulfite oxidase (EC 1.8.3.1). Genes: SUOX (A0A8B7K6R7)
  sulfite + O2 + H2O = sulfate + H2O2 [RHEA:24600]

Pathway: sulfur metabolism (energy metabolism) in Camelus ferus.
